DNA replication - Candidatus Kinetoplastidibacterium galati
KEGG pathway kga03030
Organism: Candidatus Kinetoplastidibacterium galati (Prokaryotes > Bacteria > Betaproteobacteria > Kinetoplastidibacterium)
Derived from the reference map by orthology, which does not show that the pathway is active here.
Class: Genetic Information Processing > Replication and repair

[Genes]
- ST1E_0852: DNA ligase (NAD+) [K01972; EC 6.5.1.2]
- ST1E_0700: replicative DNA helicase [K02314; EC 5.6.2.3]
- ST1E_0714: DNA primase [K02316; EC 2.7.7.101]
- ST1E_0746: DNA polymerase I [K02335; EC 2.7.7.7]
- ST1E_0470: DNA polymerase III subunit alpha [K02337; EC 2.7.7.7]
- ST1E_0225: DNA polymerase III subunit beta [K02338; EC 2.7.7.7]
- ST1E_0811: DNA polymerase III subunit chi [K02339; EC 2.7.7.7]
- ST1E_0445: DNA polymerase III subunit delta [K02340; EC 2.7.7.7]
- ST1E_0659: DNA polymerase III subunit delta' [K02341; EC 2.7.7.7]
- ST1E_0018: DNA polymerase III subunit epsilon [K02342; EC 2.7.7.7]
- ST1E_0403: DNA polymerase III subunit gamma/tau [K02343; EC 2.7.7.7]
- ST1E_0149: single-strand DNA-binding protein [K03111]
- ST1E_0019: ribonuclease HI [K03469; EC 3.1.26.4]
- ST1E_0646: ribonuclease HII [K03470; EC 3.1.26.4]
